A KEGG organism pathway
Organism: Neisseria lactamica (Prokaryotes > Bacteria > Betaproteobacteria > Neisseria)
Projected from a reference pathway through KEGG orthologs, so not all of it need apply to this organism.

Reactions:
- Hexadecanoic acid <=> Palmitoyl-CoA. ATP + Hexadecanoic acid + CoA <=> AMP + Palmitoyl-CoA + Diphosphate (R01280, EC 6.2.1.3). Catalysed by long-chain-fatty-acid---CoA ligase: NLA_11100, fadD (NLA_7280).
- Primary alcohol <=> Aldehyde. Primary alcohol + NAD+ <=> Aldehyde + NADH + H+ (R00623, EC 1.1.1.1). Catalysed by S-(hydroxymethyl)glutathione dehydrogenase / alcohol dehydrogenase: adhC (NLA_11390); alcohol dehydrogenase, propanol-preferring: adhA (NLA_16930).

The pathway described above: Fatty acid degradation - Neisseria lactamica
KEGG pathway nla00071
Class: Metabolism > Lipid metabolism

Modules complete in this genome:
- beta-Oxidation, acyl-CoA synthesis (M00086)
